# Nucleotide excision repair - Bartonella elizabethae
KEGG pathway bez03420
Organism: Bartonella elizabethae (Prokaryotes > Bacteria > Alphaproteobacteria > Bartonella)
Genes are placed on KEGG's reference pathway by orthology. The organism may not use every step.
Class: Genetic Information Processing > Replication and repair

Nucleotide excision repair (NER) is a mechanism to recognize and repair bulky DNA damage caused by compounds, environmental carcinogens, and exposure to UV-light. In humans hereditary defects in the NER pathway are linked to at least three diseases: xeroderma pigmentosum (XP), Cockayne syndrome (CS), and trichothiodystrophy (TTD). The repair of damaged DNA involves at least 30 polypeptides within two different sub-pathways of NER known as transcription-coupled repair (TCR-NER) and global genome repair (GGR-NER). TCR refers to the expedited repair of lesions located in the actively transcribed strand of genes by RNA polymerase II (RNAP II). In GGR-NER the first step of damage recognition involves XPC-hHR23B complex together with XPE complex (in prokaryotes, uvrAB complex). The following steps of GGR-NER and TCR-NER are similar.

## Genes
mfd (NCTC12898_00749): Transcription-repair-coupling factor [K03723; EC 5.6.2.4]
uvrA (NCTC12898_00901): Excinuclease ABC subunit A [K03701]
uvrB (NCTC12898_00408): Excinuclease ABC subunit B [K03702]
uvrC (NCTC12898_00490): Excinuclease ABC subunit C [K03703]
uvrD (NCTC12898_01015): DNA helicase II [K03657; EC 5.6.2.4]
polA (NCTC12898_01626): DNA polymerase I [K02335; EC 2.7.7.7]
ligA (NCTC12898_01020): DNA ligase [K01972; EC 6.5.1.2]
